Phytoene biosynthesis in Geodermatophilus obscurus

Class: Carotenoid biosynthesis. Proteins placed by automatic annotation (unreviewed entries).

Other members. Genes: SAMN05660359_02476 (A0A1I5FWF5)
